# Bacterial secretion system - Brevibacillus formosus
KEGG pathway bfm03070
Organism: Brevibacillus formosus (Prokaryotes > Bacteria > Bacilli > Brevibacillus)
Derived from the reference map by orthology, which does not show that the pathway is active here.
Class: Environmental Information Processing > Membrane transport

Gram-negative bacteria secrete a wide range of proteins whose functions include biogenesis of organelles, such as pilli and flagella, nutrient acquisition, virulence, and efflux of drugs and other toxins. Six distinct secretion systems have been shown to mediate protein export through the inner and outer membranes of Gram-negative bacteria. These pathways are highly conserved throughout the Gram-negative bacterial species. In Gram-positive bacteria, secreted proteins are commonly translocated across the single membrane by the Sec pathway or the two-arginine (Tat) pathway.

## Genes
  BP422_26435: preprotein translocase subunit SecE [K03073]
  BP422_22105: preprotein translocase subunit SecG [K03075]
  BP422_26620: preprotein translocase subunit SecY [K03076]
  BP422_04540: preprotein translocase subunit YajC [K03210]
  BP422_25135: preprotein translocase YidC [K03217]
  secA (BP422_22560): preprotein translocase subunit SecA [K03070; EC 7.4.2.8]
  BP422_13455: signal recognition particle-docking protein FtsY [K03110]
  BP422_13445: signal recognition particle protein [K03106; EC 3.6.5.4]
  BP422_26260: Sec-independent protein translocase TatA [K03116]
  BP422_28120: Sec-independent protein translocase TatA [K03116]
  BP422_26265: twin arginine-targeting protein translocase TatC [K03118]
  BP422_28125: twin arginine-targeting protein translocase TatC [K03118]
